Menaquinone biosynthesis in Sporomusa malonica

Class: Quinol/quinone metabolism. Proteins placed by automatic annotation (unreviewed entries).

Member: aminodeoxyfutalosine synthase (EC 2.5.1.120). Genes: mqnE (SAMN04488500_1216, A0A1W2E5X2)
  3-[(1-carboxyvinyl)-oxy]benzoate + S-adenosyl-L-methionine + H2O = 6-amino-6-deoxyfutalosine + hydrogencarbonate + L-methionine + H(+) [RHEA:33075]
Member: cyclic dehypoxanthinyl futalosine synthase (EC 1.21.98.1). Genes: mqnC (SAMN04488500_1218, A0A1W2E740)
  dehypoxanthine futalosine + S-adenosyl-L-methionine = cyclic dehypoxanthinylfutalosinate + 5'-deoxyadenosine + L-methionine + H(+) [RHEA:33083]
Member: chorismate dehydratase (EC 4.2.1.151). Genes: mqnA (SAMN04488500_1217, A0A1W2E653)
  chorismate = 3-[(1-carboxyvinyl)-oxy]benzoate + H2O [RHEA:40051]
